# D-Amino acid metabolism - Desulfolutivibrio sulfoxidireducens
KEGG pathway dsx00470
Organism: Desulfolutivibrio sulfoxidireducens (Prokaryotes > Bacteria > Thermodesulfobacteriota > Desulfolutivibrio)
Derived from the reference map by orthology, which does not show that the pathway is active here.
Class: Metabolism > Metabolism of other amino acids

Reactions:
* L-Alanine <=> D-Alanine (R00401, EC 5.1.1.1). Catalysed by alanine racemase: alr (GD604_08745).
* D-Alanine => D-Alanyl-D-alanine. ATP + 2 D-Alanine <=> ADP + Orthophosphate + D-Alanyl-D-alanine (R01150, EC 6.3.2.4). Catalysed by D-alanine-D-alanine ligase: GD604_12145.
* D-Glutamine => D-Glutamate. D-Glutamine + H2O <=> D-Glutamate + Ammonia (R01579, EC 3.5.1.2). Catalysed by phosphoribosylformylglycinamidine synthase subunit PurQ / glutaminase: GD604_09020.
* D-Glutamate => UDP-N-acetylmuramoyl-L-alanyl-D-glutamate. ATP + UDP-N-acetylmuramoyl-L-alanine + D-Glutamate <=> ADP + Orthophosphate + UDP-N-acetylmuramoyl-L-alanyl-D-glutamate (R02783, EC 6.3.2.9). Catalysed by UDP-N-acetylmuramoylalanine--D-glutamate ligase: murD (GD604_14125).
* L-Glutamate <=> D-Glutamate (R00260, EC 5.1.1.3). Catalysed by glutamate racemase: GD604_01815.
* D-Serine <=> Pyruvate. D-Serine <=> Pyruvate + Ammonia (R00221, EC 4.3.1.18). Catalysed by D-serine dehydratase: GD604_11380.
* LL-2,6-Diaminoheptanedioate <=> meso-2,6-Diaminoheptanedioate (R02735, EC 5.1.1.7). Catalysed by diaminopimelate epimerase: GD604_17180.
* meso-2,6-Diaminoheptanedioate => L-Lysine. meso-2,6-Diaminoheptanedioate <=> L-Lysine + CO2 (R00451, EC 4.1.1.20). Catalysed by diaminopimelate decarboxylase: lysA (GD604_07900).
